Archaeal ribosomal proteins in Infirmifilum uzonense 1807-2

Genome GCF_000993805.1 (Crenarchaeota); 32 of 33 orthologous groups present.

- Rpl7Ae, Ribosomal protein L7Ae (RNA K-turn-binding protein) (COG1358): MA03_RS07750 (WP_052884947.1, 126 aa)
- RPP1A, Ribosomal protein L12E/L44/L45/RPP1/RPP2 (COG2058): MA03_RS05380 (WP_052884914.1, 107 aa)
- RPL13, Ribosomal protein L13E (COG4352): MA03_RS06430 (WP_052884473.1, 158 aa)
- RPL14A, Ribosomal protein L14E/L6E/L27E (COG2163): MA03_RS06840 (WP_052884539.1, 99 aa)
- RPL15A, Ribosomal protein L15E (COG1632): MA03_RS08015 (WP_052884952.1, 186 aa)
- RPL18A, Ribosomal protein L18E (COG1727): MA03_RS00130 (WP_052883333.1, 119 aa)
- RPL19A, Ribosomal protein L19E (COG2147): MA03_RS00335 (WP_052883367.1, 147 aa)
- RPL20A, Ribosomal protein L20A (L18A) (COG2157): MA03_RS07880 (WP_052884720.1, 84 aa)
- RPL21A, Ribosomal protein L21E (COG2139): MA03_RS08205 (WP_052884775.1, 100 aa)
- RPL24A, Ribosomal protein L24E (COG2075): MA03_RS08840 (WP_191118548.1, 59 aa)
- RPL30E, Ribosomal protein L30E (COG1911): MA03_RS00110 (WP_052883330.1, 104 aa)
- RPL31A, Ribosomal protein L31E (COG2097): MA03_RS06750 (WP_052884527.1, 99 aa)
- Rpl32e, Ribosomal protein L32E (COG1717): MA03_RS00330 (WP_052883366.1, 151 aa)
- RPL34A, Ribosomal protein L34E (COG2174): MA03_RS05925 (WP_191118460.1, 87 aa)
- RPL43A, Ribosomal protein L37AE/L43A (COG1997): MA03_RS01645 (WP_191118649.1, 213 aa), MA03_RS08835 (WP_191118546.1, 90 aa)
- RPL37A, Ribosomal protein L37E (COG2126): MA03_RS08815 (WP_191118533.1, 65 aa)
- RPL39, Ribosomal protein L39E (COG2167): MA03_RS08770 (WP_191118500.1, 50 aa)
- RPL40A, Ribosomal protein L40E (COG1552): MA03_RS08495 (WP_191118586.1, 51 aa)
- RPL42A, Ribosomal protein L44E (COG1631): MA03_RS05865 (WP_052884924.1, 95 aa)
- RPS3A, Ribosomal protein S3AE (COG1890): MA03_RS05980 (WP_191118464.1, 206 aa)
- RPS4A, Ribosomal protein S4E (COG1471): MA03_RS00315 (WP_052883364.1, 246 aa)
- RPS6A, Ribosomal protein S6E (S10) (COG2125): MA03_RS07815 (WP_052884710.1, 123 aa)
- RPS8A, Ribosomal protein S8E (COG2007): MA03_RS08165 (WP_052884770.1, 130 aa)
- RPS17A, Ribosomal protein S17E (COG1383): MA03_RS08195 (WP_191118569.1, 89 aa)
- RPS19A, Ribosomal protein S19E (S16A) (COG2238): MA03_RS06780 (WP_052884937.1, 152 aa)
- RPS24A, Ribosomal protein S24E (COG2004): MA03_RS07040 (WP_191118513.1, 107 aa)
- RPS25, Ribosomal protein S25e (COG4901): MA03_RS04650 (WP_052884160.1, 109 aa)
- RPS26B, Ribosomal protein S26e (COG4830): MA03_RS07335 (WP_052884629.1, 98 aa)
- RPS27ae, Ribosomal protein S27AE (COG1998): MA03_RS07045 (WP_052884574.1, 52 aa)
- RPS27A, Ribosomal protein S27E (COG2051): MA03_RS05870 (WP_052884372.1, 65 aa)
- RPS28A, Ribosomal protein S28E/S33 (COG2053): MA03_RS07755 (WP_236944872.1, 84 aa)
- RPS30, Ribosomal protein S30 (COG4919): MA03_RS08870 (WP_191118566.1, 51 aa)
Not found in this genome: Rpl35A (COG2451)
